Toll-like receptor signaling pathway - Asparagus officinalis (garden asparagus)
KEGG pathway aof04620
Organism: Asparagus officinalis (garden asparagus) (Eukaryotes > Plants > Monocots > Asparagus family)
The steps and any description are KEGG's general ones. This genome's genes are matched to them by orthology.
Only part of this genome's gene assignments is listed here.
Class: Organismal Systems > Immune system

Genes
* 109829965: mitogen-activated protein kinase kinase 1 isoform X1 [K04368; EC 2.7.12.2]
* 109821820: rac-like GTP-binding protein 5 [K04392]
* 109822258: rac-like GTP-binding protein RAC2 [K04392]
* 109825499: rac-like GTP-binding protein 5 [K04392]
* 109829261: rac-like GTP-binding protein RAC2 [K04392]
* 109837701: rac-like GTP-binding protein 5 [K04392]
* 109839941: rac-like GTP-binding protein 2 [K04392]
* 109840336: rac-like GTP-binding protein 3 isoform X1 [K04392]
* 109846813: rac-like GTP-binding protein 2 [K04392]
* 109849666: rac-like GTP-binding protein 3 isoform X1 [K04392]
* 109851044: rac-like GTP-binding protein ARAC5 [K04392]
* 109840115: lipopolysaccharide-binding protein [K05399]
